5-methoxycarbonylmethyl-2-thiouridine-tRNA biosynthesis in Lutzomyia longipalpis

Class: tRNA modification. Proteins placed by automatic annotation (unreviewed entries).

Other members. Genes: LLOJ000082 (A0A1B0C870), LLOJ002208 (A0A1B0CCY8), LLOJ002338 (A0A1B0CDB8), LLOJ002827 (A0A1B0CEQ7), LLOJ003138 (A0A1B0CFL7), LLOJ005207 (A0A1B0CKS0), LLOJ000221 (A0A1B0GGU9)
